Organism: Aegilops tauschii
Source: MapMan bin assignment (PLAZA 5.0)

Genes assigned to this bin (1):
- AET3Gv20640600

MapMan bin: Photosynthesis > photorespiration > glycerate kinase
Identifier: 1.3.7
Parent bin: Photosynthesis > photorespiration
